Polypeptide chain elongation in Acinetobacter larvae

Class: Protein biosynthesis. Proteins placed by automatic annotation (unreviewed entries).

Other members. Genes: efp (BFG52_11775, A0A1B2M1D0)
